Cysteine biosynthesis in Zymomonas mobilis sub mobilis NCIMB 11163

Genome GCF_000024245.1 (Alphaproteobacteria); 7 of 8 orthologous groups present.

- CysN, Sulfate adenylyltransferase large subunit (COG2895; EC 2.7.7.4): ZA10_RS06035 (WP_012817547.1, 476 aa)
- CysC, Adenylylsulfate kinase (COG0529; EC 2.7.1.25): ZA10_RS06040 (WP_012817548.1, 210 aa)
- CysH, Phosphoadenylyl sulfate (PAPS) reductase (COG0175; EC 1.8.4.8): ZA10_RS06020 (WP_011239995.1, 244 aa), ZA10_RS06030 (WP_011239993.1, 302 aa)
- CysJ, Sulfite reductase alpha subunit (flavoprotein) (COG0369; EC 1.8.1.2): ZA10_RS06010 (WP_012817544.1, 606 aa)
- CysI, Sulfite reductase beta subunit (hemoprotein) (COG0155; EC 1.8.1.2): ZA10_RS06015 (WP_012817545.1, 570 aa)
- CysE, Serine acetyltransferase (COG1045; EC 2.3.1.30): ZA10_RS07675 (WP_015740251.1, 257 aa)
- CysK, Cysteine synthase (COG0031; EC 2.5.1.47): ZA10_RS02405 (WP_011240691.1, 337 aa), ZA10_RS02720 (WP_011240629.1, 307 aa)
Not found in this genome: MET3 (COG2046)
